Organism: Arabidopsis thaliana
Source: PlantRegMap

Targets with a motif in open or footprinted chromatin (177):
XEG113, PSAN, AT5G17650, AT1G24050, AT5G23130, PORA, AT2G05310, PAM68, AT5G02160, ECIP1, AT2G24390, AT3G13700, AT5G38940, AT5G27400, ROPGEF11, CRK2, CRR1, EMB1865, AT5G27410, PrfB3, SCO1, ADT2, PRA1.F4, TBL12, AT2G40240,
AT4G08949, APS4, SHH2, SCPL13, AT1G49180, DL1D, AT2G42970, AT5G49555, GPX3, AT2G45810, AT4G15630, AT2G36170, MAPKKK13, AT3G15770, ARF16, emb1417, sks17, AT1G11380, AT3G55485, AT5G44080, AT4G02220, AT5G48760, AT5G58100, PnsB4, AT5G48590,
AT5G14110, AT5G07330, AT1G75650, ECT6, PAC1, PSRP2, AT1G09500, AT4G34035, AT5G10235, AT3G08740, AT5G56100, SYP122, HTA13, RALFL24, AT4G27130, AT5G10700, TRO, AT5G16650, MEE14, AT4G33945, AT2G03310, G6PD1, AT4G30680, AT2G39410, AT1G52100,
AT3G07620, AT5G21940, AT1G77500, AT4G31070, NFS1, AT4G18950, PLPB, AT1G79240, AT1G32090, AT4G39600, AT4G19370, SKIP1, AT1G19960, FTSH11, AT5G64460, AT5G24490, AT5G10710, THFS, AT2G33430, HAT2, MEE51, NAP1;1, AT2G44380, GATA1, AT5G14910,
AT1G26930, Fes1C, AT2G42955, AT2G24380, ADF2, ACHT4, AT1G24040, PSRP3/1, AT5G58340, AT3G62900, AT5G59385, CCL, AT3G09020, AT4G19860, AT1G73710, AT2G21350, FRO6, AT4G30690, CRK5, NUDT4, PCR2, AT2G42975, AT2G03320, AT3G19800, AT1G77145,
IQD3, ATG8E, AT1G56660, AT1G78820, ABCF1, AT5G65207, AT3G13350, AT3G19790, AT5G27390, DREB1A, RTL1, AT1G45230, ERD14, AT4G29960, AFB5, AT1G19660, AT4G31080, XRN3, AT4G21192, AT3G06390, AT5G58090, CAT1, BGLU16, AT3G07310, SESA1,
VFB3, PLIM2a, AT3G05900, AT5G14900, AT4G26555, AT1G55960, AT4G02210, EMB3137, RSH3, AT1G06440, AT5G58330, PAT2, TRXF2, ASD1, CJD1, AT4G10270, AT4G31075, AT5G46780, AT3G59350, BPG2, TAPX, AT5G16410, AT1G77480, SR34a, AT3G02650,
PP2-A13, AT1G15470

Regulon: AT1G19000 targets
